GDP-alpha-D-mannose biosynthesis in Alterirhizorhabdus solaris

Class: Nucleotide-sugar biosynthesis. Proteins placed by automatic annotation (unreviewed entries).

Other members. Genes: FOY91_07960 (A0A558R6W3)
